Pathway: Thiamine metabolism - Saccharothrix sp. 6-C
KEGG pathway sacx00730
Organism: Saccharothrix sp. 6-C (Prokaryotes > Bacteria > Actinomycetota > Saccharothrix)
Genes are placed on KEGG's reference pathway by orthology. The organism may not use every step.
Only part of this genome's gene assignments is listed here.
Class: Metabolism > Metabolism of cofactors and vitamins

## Reactions
* Aminoimidazole ribotide => 4-Amino-2-methyl-5-(phosphooxymethyl)pyrimidine. Aminoimidazole ribotide + S-Adenosyl-L-methionine <=> 4-Amino-2-methyl-5-(phosphooxymethyl)pyrimidine + 5'-Deoxyadenosine + L-Methionine + Formate + CO (R03472, EC 4.1.99.17). Catalysed by phosphomethylpyrimidine synthase: thiC (IOD16_38885).
* 4-Amino-2-methyl-5-(phosphooxymethyl)pyrimidine => 4-Amino-5-hydroxymethyl-2-methylpyrimidine diphosphate. ATP + 4-Amino-2-methyl-5-(phosphooxymethyl)pyrimidine <=> ADP + 4-Amino-5-hydroxymethyl-2-methylpyrimidine diphosphate (R04509, EC 2.7.4.7). Catalysed by hydroxymethylpyrimidine/phosphomethylpyrimidine kinase: thiD (IOD16_38880).
* Glycine => Iminoglycine. Glycine + Oxygen <=> Iminoglycine + Hydrogen peroxide (R07463, EC 1.4.3.19). Catalysed by glycine oxidase: thiO (IOD16_38850).
* Thiamin monophosphate => Thiamine. Thiamin monophosphate + H2O <=> Thiamine + Orthophosphate (R02135, EC 3.1.3.100). Catalysed by ribosome biogenesis GTPase / thiamine phosphate phosphatase: rsgA (IOD16_32005).
* 4-Amino-5-hydroxymethyl-2-methylpyrimidine => 4-Amino-2-methyl-5-(phosphooxymethyl)pyrimidine. ATP + 4-Amino-5-hydroxymethyl-2-methylpyrimidine <=> ADP + 4-Amino-2-methyl-5-(phosphooxymethyl)pyrimidine (R03471, EC 2.7.1.49). Catalysed by hydroxymethylpyrimidine/phosphomethylpyrimidine kinase: thiD.
* Thiamin diphosphate => Thiamin monophosphate. Thiamin diphosphate + H2O <=> Thiamin monophosphate + Orthophosphate (R00615, EC 3.6.1.-). Catalysed by ribosome biogenesis GTPase / thiamine phosphate phosphatase: rsgA.
